NFKB2
Organism: Homo sapiens
Modification: phosphorylation
Evidence: text mining, prediction, high-throughput screens or automatic expansion of pathway diagrams; not curated as such by hand; the effect may be indirect
Protein name: Nuclear factor NF-kappa-B p100 subunit

Proteins and sites reported downstream:
- GSK3B: Ser9 [REACH; PMID 29158520]